Coenzyme metabolism > molybdenum cofactor biosynthesis > molybdenum ion insertion
Punica granatum, MapMan bin assignment (PLAZA 5.0)

Identifier: 7.1.3
Parent bin: Coenzyme metabolism > molybdenum cofactor biosynthesis
Child terms with annotated genes: Coenzyme metabolism > molybdenum cofactor biosynthesis > molybdenum ion insertion > bifunctional molybdopterin adenylyltransferase and molybdenumtransferase (CNX1) (1)

Coenzyme metabolism > molybdenum cofactor biosynthesis > molybdenum ion insertion > bifunctional molybdopterin adenylyltransferase and molybdenumtransferase (CNX1) (1):
PGR119G0245
